# Cell cycle organisation > cell cycle control > cyclin-dependent regulation > cyclin-dependent protein kinase complex > catalytic component CDKD

Organism: Carpinus fangiana
Source: MapMan bin assignment (PLAZA 5.0)

Genes assigned to this bin (1):
- Cfa000697

Identifier: 13.1.1.2.4
Parent bin: Cell cycle organisation > cell cycle control > cyclin-dependent regulation > cyclin-dependent protein kinase complex
